Phosphatidylethanolamine biosynthesis in Pseudomonas jessenii

Class: Phospholipid metabolism. Proteins placed by automatic annotation (unreviewed entries).

Sub-pathway: phosphatidylethanolamine from CDP-diacylglycerol
Step 2 of 2: phosphatidylserine decarboxylase (EC 4.1.1.65). Genes: psd (SAMN04490187_1445, A0A231G6M5), psd (FHG55_01030, A0A5C4L4U1)
  a 1,2-diacyl-sn-glycero-3-phospho-L-serine + H(+) = a 1,2-diacyl-sn-glycero-3-phosphoethanolamine + CO2 [RHEA:20828]
